A KEGG organism pathway
Organism: Candidatus Walczuchella monophlebidarum (Prokaryotes > Bacteria > Bacteroidota > Walczuchella)
Derived from the reference map by orthology, which does not show that the pathway is active here.
Only part of this genome's gene assignments is listed here.

## Reaction sequence 1
1) Octanoyl-[acp] => [Lipoyl-carrier protein E2]-N6-octanoyl-L-lysine. Octanoyl-[acp] + Lipoyl-carrier protein E2 <=> [Lipoyl-carrier protein E2]-N6-octanoyl-L-lysine + Acyl-carrier protein (R12427, EC 2.3.1.181). Catalysed by lipoyl(octanoyl) transferase: lipB (FNIIJ_135).
2) [Lipoyl-carrier protein E2]-N6-octanoyl-L-lysine => Enzyme N6-(dihydrolipoyl)lysine. [Lipoyl-carrier protein E2]-N6-octanoyl-L-lysine + [Fe-S] cluster scaffold protein carrying a [4Fe-4S]2+ cluster + 2 S-Adenosyl-L-methionine + 2 Reduced [2Fe-2S] ferredoxin + 8 H+ <=> Enzyme N6-(dihydrolipoyl)lysine + [Fe-S] cluster scaffold protein + 2 Hydrogen sulfide + 4 Fe2+ + 2 L-Methionine + 2 5'-Deoxyadenosine + 2 Oxidized [2Fe-2S] ferredoxin (R12423, EC 2.8.1.8). Catalysed by lipoyl synthase: lipA (FNIIJ_079).
3) From the substrate of step 1: Octanoyl-[acp] => [Glycine cleavage system H]-N6-octanoyl-L-lysine. Octanoyl-[acp] + Glycine cleavage system H <=> [Glycine cleavage system H]-N6-octanoyl-L-lysine + Acyl-carrier protein (R12428, EC 2.3.1.181). Catalysed by lipoyl(octanoyl) transferase: lipB.
4) [Glycine cleavage system H]-N6-octanoyl-L-lysine => Dihydrolipoylprotein. [Glycine cleavage system H]-N6-octanoyl-L-lysine + [Fe-S] cluster scaffold protein carrying a [4Fe-4S]2+ cluster + 2 S-Adenosyl-L-methionine + 2 Reduced [2Fe-2S] ferredoxin + 8 H+ <=> Dihydrolipoylprotein + [Fe-S] cluster scaffold protein + 2 Hydrogen sulfide + 4 Fe2+ + 2 L-Methionine + 2 5'-Deoxyadenosine + 2 Oxidized [2Fe-2S] ferredoxin (R12424, EC 2.8.1.8). Catalysed by lipoyl synthase: lipA.

## Further reactions
* Enzyme N6-(dihydrolipoyl)lysine <=> Enzyme N6-(lipoyl)lysine. Enzyme N6-(dihydrolipoyl)lysine + NAD+ <=> Enzyme N6-(lipoyl)lysine + NADH + H+ (R07618, EC 1.8.1.4). Catalysed by dihydrolipoyl dehydrogenase: lpdA (FNIIJ_084).
* Dihydrolipoylprotein <=> Lipoylprotein. Dihydrolipoylprotein + NAD+ <=> Lipoylprotein + NADH + H+ (R03815, EC 1.8.1.4). Catalysed by dihydrolipoyl dehydrogenase: lpdA.
* 2-Oxoglutarate + Thiamin diphosphate => 3-Carboxy-1-hydroxypropyl-ThPP. 2-Oxoglutarate + Thiamin diphosphate <=> 3-Carboxy-1-hydroxypropyl-ThPP + CO2 (R00621, EC 1.2.4.2). Catalysed by 2-oxoglutarate dehydrogenase E1 component: sucA (FNIIJ_224).
* 3-Carboxy-1-hydroxypropyl-ThPP + Enzyme N6-(lipoyl)lysine <=> [Dihydrolipoyllysine-residue succinyltransferase] S-succinyldihydrolipoyllysine + Thiamin diphosphate (R03316, EC 1.2.4.2). Catalysed by 2-oxoglutarate dehydrogenase E1 component: sucA.
* [Dihydrolipoyllysine-residue succinyltransferase] S-glutaryldihydrolipoyllysine => Enzyme N6-(dihydrolipoyl)lysine + Glutaryl-CoA. Glutaryl-CoA + Enzyme N6-(dihydrolipoyl)lysine <=> CoA + [Dihydrolipoyllysine-residue succinyltransferase] S-glutaryldihydrolipoyllysine (R02571, EC 2.3.1.61). Catalysed by 2-oxoglutarate dehydrogenase E2 component (dihydrolipoamide succinyltransferase): sucB (FNIIJ_223).
* [Dihydrolipoyllysine-residue succinyltransferase] S-succinyldihydrolipoyllysine => Succinyl-CoA + Enzyme N6-(dihydrolipoyl)lysine. Succinyl-CoA + Enzyme N6-(dihydrolipoyl)lysine <=> CoA + [Dihydrolipoyllysine-residue succinyltransferase] S-succinyldihydrolipoyllysine (R02570, EC 2.3.1.61). Catalysed by 2-oxoglutarate dehydrogenase E2 component (dihydrolipoamide succinyltransferase): sucB.

The pathway described above: Lipoic acid metabolism - Candidatus Walczuchella monophlebidarum
KEGG pathway elv00785
Class: Metabolism > Metabolism of cofactors and vitamins

## Modules complete in this genome
* Lipoic acid biosynthesis, plants and bacteria, octanoyl-ACP => dihydrolipoyl-E2/H (M00881)
